Glutathione metabolism - Spiroplasma tabanidicola
KEGG pathway stab00480
Organism: Spiroplasma tabanidicola (Prokaryotes > Bacteria > Mycoplasmatota > Spiroplasma)
Projected from a reference pathway through KEGG orthologs, so not all of it need apply to this organism.
Only part of this genome's gene assignments is listed here.
Class: Metabolism > Metabolism of other amino acids

[Reactions]
- Cys-Gly => Glycine + L-Cysteine. Cys-Gly + H2O <=> L-Cysteine + Glycine (R00899, EC 3.4.11.1). Catalysed by leucyl aminopeptidase: STABA_v1c10400, STABA_v1c10470.
- R-S-Cysteinylglycine => S-Substituted L-cysteine + Glycine. R-S-Cysteinylglycine + H2O <=> S-Substituted L-cysteine + Glycine (R04951, EC 3.4.11.1). Catalysed by leucyl aminopeptidase: STABA_v1c10400, STABA_v1c10470.
